Glutamate metabolism in Providencia stuartii MRSN 2154
Subsystem of AGORA2 Providencia stuartii MRSN 2154, a genome-scale metabolic model of Providencia stuartii MRSN 2154, version 2.01. It holds 11 reactions and 14 genes.
Reactions are grouped by the subsystem they have in other AGORA2 strains.

1. D-Glutamate hydro-lyase (cyclizing) (GLUHL)
   D-Glutamate <-> 5-Oxo-D-proline + H2O  (cytoplasm)
   Genes: S70_RS05625

2. glutamate racemase (GLUR), EC 5.1.1.3
   D-Glutamate <-> L-glutamate  (cytoplasm)
   Genes: 1157951.4.2273.peg
   MetaNetX MNXR31606

3. L-Alanine Transaminase (ALATA_L), EC 2.6.1.2
   2-Oxoglutarate + L-alanine <-> L-glutamate + Pyruvate  (cytoplasm)
   Genes: 1157951.4.478.peg
   Rhea 19456; KEGG R00258; MetaNetX MNXR95698

4. ATP:L-glutamate 1-phosphotransferase (G1PT)
   ATP + L-glutamate + H+ <-> ADP + L-Glutamyl 1-phosphate  (cytoplasm)
   Genes: S70_RS06450 or pgk

5. Glutamine Synthetase (GLNS), EC 6.3.1.2
   ATP + L-glutamate + Ammonium -> ADP + L-glutamine + H+ + phosphate  (cytoplasm)
   Genes: 1157951.4.1822_18.peg
   Rhea 16172; KEGG R00253; MetaNetX MNXR100024

6. glutaminase (GLUN), EC 1.4.1.13, 1.4.7.1, 3.5.1.2, 3.5.1.38, 4.3.3.6, 6.3.4.2, 6.3.5.2, 6.3.5.4, 6.3.5.5
   L-glutamine + H2O -> L-glutamate + Ammonium  (cytoplasm)
   Genes: 1157951.4.1208.peg
   Rhea 15892; KEGG R00256; MetaNetX MNXR100030

7. Glutamate Decarboxylase (GLUDC), EC 4.1.1.15
   L-glutamate + H+ -> 4-Aminobutanoate + CO2  (cytoplasm)
   Genes: adiA or speA
   Rhea 17788; KEGG R00261; MetaNetX MNXR95942

8. L-Glutamate:NADP+ oxidoreductase (transaminating) (GLUOX), EC 1.4.1.13
   2 L-glutamate + NADP+ <-> 2-Oxoglutarate + L-glutamine + H+ + NADPH  (cytoplasm)
   Genes: S70_RS13880 and S70_RS13885
   MetaNetX MNXR31609

9. glutamate synthase (NADH2) (GLUSx), EC 1.4.1.13
   2-Oxoglutarate + L-glutamine + H+ + NADH -> 2 L-glutamate + NAD+  (cytoplasm)
   Genes: 1157951.4.2850_2.peg or 1157951.4.2851_1.peg
   MetaNetX MNXR31608

10. 1-pyrroline-5-carboxylate dehydrogenase (P5CD), EC 1.5.1.12
   1-Pyrroline-5-carboxylate + 2 H2O + NAD+ -> L-glutamate + H+ + NADH  (cytoplasm)
   Genes: S70_RS17525
   MetaNetX MNXR69619

11. 1-pyrroline-5-carboxylate dehydrogenase (PUTA3), EC 1.5.1.12
   L-Glutamate 5-semialdehyde + H2O + NAD+ -> L-glutamate + 2 H+ + NADH  (cytoplasm)
   Genes: S70_RS17525
   MetaNetX MNXR32297